Organism: Flavobacterium humi. Proteins placed by automatic annotation (unreviewed entries).

Sub-pathway: CMP-3-deoxy-D-manno-octulosonate from 3-deoxy-D-manno-octulosonate and CTP
Step 1 of 1: 3-deoxy-manno-octulosonate cytidylyltransferase (EC 2.7.7.38). Genes: kdsB (E4635_01340, A0A4Z0LCK3)
  3-deoxy-alpha-D-manno-oct-2-ulosonate + CTP = CMP-3-deoxy-beta-D-manno-octulosonate + diphosphate [RHEA:23448]

Pathway: CMP-3-deoxy-D-manno-octulosonate biosynthesis (nucleotide-sugar biosynthesis) in Flavobacterium humi.
